Glycerophospholipid metabolism - Salinivibrio sp. YCSC6
KEGG pathway saly00564
Organism: Salinivibrio sp. YCSC6 (Prokaryotes > Bacteria > other Gammaproteobacteria > Salinivibrio)
The steps and any description are KEGG's general ones. This genome's genes are matched to them by orthology.
Class: Metabolism > Lipid metabolism

## Phosphatidylethanolamine (PE) biosynthesis, PA => PS => PE (module M00093, complete in this genome)
Step 1: Phosphatidate => CDP-diacylglycerol. CTP + Phosphatidate <=> Diphosphate + CDP-diacylglycerol (R01799, EC 2.7.7.41). Catalysed by phosphatidate cytidylyltransferase: E8E00_10225.
Step 2: CDP-diacylglycerol => Phosphatidylserine. CDP-diacylglycerol + L-Serine <=> CMP + Phosphatidylserine (R01800, EC 2.7.8.8). Catalysed by CDP-diacylglycerol---serine O-phosphatidyltransferase: pssA (E8E00_00565).
Step 3: Phosphatidylserine => Phosphatidylethanolamine. Phosphatidylserine <=> Phosphatidylethanolamine + CO2 (R02055, EC 4.1.1.65). Catalysed by phosphatidylserine decarboxylase: psd (E8E00_00975).

## Further reactions
* 1,2-Diacyl-sn-glycerol => Phosphatidate. ATP + 1,2-Diacyl-sn-glycerol <=> ADP + Phosphatidate (R02240, EC 2.7.1.107). Catalysed by diacylglycerol kinase (ATP): E8E00_16275, E8E00_15075, E8E00_15195.
* Phosphatidylcholine => Choline phosphate + 1,2-Diacyl-sn-glycerol. Phosphatidylcholine + H2O <=> 1,2-Diacyl-sn-glycerol + Choline phosphate (R01312, EC 3.1.4.3). Catalysed by phospholipase C: E8E00_15580.
* sn-Glycero-3-phosphocholine => sn-Glycerol 3-phosphate + Choline. sn-Glycero-3-phosphocholine + H2O <=> Choline + sn-Glycerol 3-phosphate (R01030, EC 3.1.4.46). Catalysed by glycerophosphoryl diester phosphodiesterase: E8E00_07205, E8E00_12995.
* sn-Glycerol 3-phosphate <=> Glycerone phosphate. sn-Glycerol 3-phosphate + NAD+ <=> Glycerone phosphate + NADH + H+ (R00842, EC 1.1.1.94). Catalysed by glycerol-3-phosphate dehydrogenase (NAD(P)+): gpsA (E8E00_12640).
* 1-Acyl-sn-glycerol 3-phosphate => Phosphatidate. Phosphatidate + CoA <=> 1-Acyl-sn-glycerol 3-phosphate + Acyl-CoA (R02241, EC 2.3.1.51). Catalysed by 1-acyl-sn-glycerol-3-phosphate acyltransferase: E8E00_01640.
* sn-Glycerol 3-phosphate <=> Glycerone phosphate. sn-Glycerol 3-phosphate + NADP+ <=> Glycerone phosphate + NADPH + H+ (R00844, EC 1.1.1.94). Catalysed by glycerol-3-phosphate dehydrogenase (NAD(P)+): gpsA.
* sn-Glycerol 3-phosphate <=> Glycerone phosphate. sn-Glycerol 3-phosphate + FAD <=> Glycerone phosphate + FADH2 (R00848, EC 1.1.5.3). Catalysed by glycerol-3-phosphate dehydrogenase: glpA (E8E00_05195), E8E00_15370; glycerol-3-phosphate dehydrogenase subunit B: glpB (E8E00_05200); glycerol-3-phosphate dehydrogenase subunit C: glpC (E8E00_05205).
* sn-Glycerol 3-phosphate => 1-Acyl-sn-glycerol 3-phosphate. sn-Glycerol 3-phosphate + Acyl-CoA <=> 1-Acyl-sn-glycerol 3-phosphate + CoA (R00851, EC 2.3.1.15). Catalysed by glycerol-3-phosphate O-acyltransferase: plsB (E8E00_13175).
* sn-Glycerol 3-phosphate => 1-Acyl-sn-glycerol 3-phosphate. Acyl phosphate + sn-Glycerol 3-phosphate <=> 1-Acyl-sn-glycerol 3-phosphate + Orthophosphate (R12241, EC 2.3.1.275). Catalysed by acyl phosphate:glycerol-3-phosphate acyltransferase: plsY (E8E00_11840).
* Phosphatidylethanolamine => Ethanolamine phosphate + 1,2-Diacyl-sn-glycerol. Phosphatidylethanolamine + H2O <=> 1,2-Diacyl-sn-glycerol + Ethanolamine phosphate (R02052, EC 3.1.4.3). Catalysed by phospholipase C: E8E00_15580.
* sn-Glycero-3-phosphoethanolamine => Ethanolamine + sn-Glycerol 3-phosphate. sn-Glycero-3-phosphoethanolamine + H2O <=> Ethanolamine + sn-Glycerol 3-phosphate (R01470, EC 3.1.4.46). Catalysed by glycerophosphoryl diester phosphodiesterase: E8E00_07205, E8E00_12995.
* CDP-diacylglycerol => Phosphatidylglycerophosphate. CDP-diacylglycerol + sn-Glycerol 3-phosphate <=> CMP + Phosphatidylglycerophosphate (R01801, EC 2.7.8.5). Catalysed by CDP-diacylglycerol---glycerol-3-phosphate 3-phosphatidyltransferase: pgsA (E8E00_05890).
* Phosphatidylglycerophosphate => Phosphatidylglycerol. Phosphatidylglycerophosphate + H2O <=> Phosphatidylglycerol + Orthophosphate (R02029, EC 3.1.3.27). Catalysed by phosphatidylglycerophosphatase A: E8E00_02890.
* Phosphatidylglycerol => 1,2-Diacyl-sn-glycerol + 1,2-Diacyl-sn-glycerol. Phosphatidylglycerol + H2O <=> 1,2-Diacyl-sn-glycerol + sn-Glycerol 3-phosphate (R02027, EC 3.1.4.3). Catalysed by phospholipase C: E8E00_15580.
* Phosphatidylglycerol => Cardiolipin. 2 Phosphatidylglycerol <=> Cardiolipin + Glycerol (R07390, EC 2.7.8.-). Catalysed by cardiolipin synthase A/B: cls (E8E00_08060).

## Other genes on the map
* E8E00_13270: alpha/beta fold hydrolase [K01048; EC 3.1.1.5]

## Modules complete in this genome
* Phosphatidylethanolamine (PE) biosynthesis, PA => PS => PE (M00093)
